EMBL GEMs Algoriphagus marincola DSM 16067: Glycolysis / Gluconeogenesis
Organism: Algoriphagus marincola DSM 16067
20 reactions and 26 genes.
The model file names no subsystems; reactions are grouped by the subsystem or pathway that their identifiers have in BiGG, VMH, KEGG or MetaCyc, so a group may be only a fragment of its pathway.

1. Alcohol dehydrogenase (ethanol, NADP), EC 1.1.1.1, 1.1.1.184, 1.1.1.2
   Ethanol + NADP+ <=> Acetaldehyde + H+ + NADPH  (cytosol)
   Genes: WP_026945822.1

2. Enolase, EC 4.2.1.11
   D-Glycerate 2-phosphate <=> H2O + Phosphoenolpyruvate  (cytosol)
   Genes: WP_026945218.1

3. Pyruvate kinase, EC 2.7.1.40
   ADP + H+ + Phosphoenolpyruvate => ATP + Pyruvate  (cytosol)
   Genes: WP_026945909.1 or WP_035483382.1

4. Phosphoenolpyruvate synthase, EC 2.7.9.2
   ATP + H2O + Pyruvate => AMP + 2 H+ + Phosphoenolpyruvate + Phosphate  (cytosol)
   Genes: WP_026946311.1

5. Glucose 6 phosphate isomerase, EC 5.3.1.9
   Beta D glucose 6 phosphate <=> D-Fructose 6-phosphate  (cytosol)

6. Phosphofructokinase, EC 2.7.1.11
   ATP + D-Fructose 6-phosphate => ADP + D-Fructose 1,6-bisphosphate + H+  (cytosol)
   Genes: WP_026945897.1 or WP_026946524.1 or WP_026946879.1

7. Fructose-bisphosphate aldolase, EC 4.1.2.13
   D-Fructose 1,6-bisphosphate <=> Dihydroxyacetone phosphate + Glyceraldehyde 3-phosphate  (cytosol)
   Genes: WP_024281857.1

8. Triose-phosphate isomerase, EC 5.3.1.1
   Dihydroxyacetone phosphate <=> Glyceraldehyde 3-phosphate  (cytosol)
   Genes: WP_026945273.1 or WP_026946351.1

9. Glyceraldehyde-3-phosphate dehydrogenase, EC 1.2.1.59
   Glyceraldehyde 3-phosphate + NAD+ + Phosphate <=> 3-Phospho-D-glyceroyl phosphate + H+ + NADH  (cytosol)
   Genes: WP_024283313.1 or WP_026945657.1

10. Glyceraldehyde-3-phosphate dehydrogenase (NAD(P)+) (phosphorylating), EC 1.2.1.59
   3-Phospho-D-glyceroyl phosphate + H+ + NADPH => Glyceraldehyde 3-phosphate + NADP+ + Phosphate  (cytosol)
   Genes: WP_026945657.1

11. Phosphoglycerate kinase, EC 2.7.2.3
   3-Phospho-D-glycerate + ATP <=> 3-Phospho-D-glyceroyl phosphate + ADP  (cytosol)
   Genes: WP_026945273.1

12. Fructose-bisphosphatase, EC 3.1.3.11
   D-Fructose 1,6-bisphosphate + H2O => D-Fructose 6-phosphate + Phosphate  (cytosol)
   Genes: WP_026946253.1 or WP_026947943.1

13. Glucose-6-phosphate isomerase, EC 5.3.1.9
   D-Glucose 6-phosphate <=> D-Fructose 6-phosphate  (cytosol)
   Genes: WP_026947345.1

14. Glycine-cleavage complex, EC 1.8.1.4
   NAD+ + Dihydrolipolprotein => H+ + NADH + Lipoylprotein  (cytosol)
   Genes: WP_026947888.1

15. Hexokinase (D-glucose:ATP), EC 2.7.1.2
   ATP + D-Glucose => ADP + D-Glucose 6-phosphate + H+  (cytosol)
   Genes: WP_026945080.1 or WP_026945751.1

16. PEPCK re, EC 4.1.1.32
   GTP + Oxaloacetate => CO2 + GDP + Phosphoenolpyruvate  (cytosol)
   Genes: WP_026945742.1

17. Phosphoglycerate mutase, EC 5.4.2.12
   D-Glycerate 2-phosphate <=> 3-Phospho-D-glycerate  (cytosol)
   Genes: WP_026946286.1 or WP_026947440.1

18. Glycogen phosphorylase
   Glycogen + Phosphate => D-Glucose 1-phosphate  (cytosol)
   Genes: WP_026945433.1 or WP_026946815.1

19. Glucose-1-phosphate adenylyltransferase, EC 2.7.7.27
   ATP + D-Glucose 1-phosphate + H+ => ADPglucose + Diphosphate  (cytosol)

20. Glycogen synthase (ADPGlc), EC 2.4.1.21
   ADPglucose => ADP + Glycogen + H+  (cytosol)
   Genes: WP_026945166.1 or WP_026946331.1